Isopentenyl diphosphate biosynthesis via mevalonate pathway in Xylaria multiplex

Class: Isoprenoid biosynthesis. Proteins placed by automatic annotation (unreviewed entries).

Sub-pathway: isopentenyl diphosphate from (R)-mevalonate
Step 1 of 3: mevalonate kinase (EC 2.7.1.36). Genes: GQX73_g3898 (A0A7C8MZT8)
  (R)-mevalonate + ATP = (R)-5-phosphomevalonate + ADP + H(+) [RHEA:17065]
Step 2 of 3: phosphomevalonate kinase (EC 2.7.4.2). Genes: GQX73_g4294 (A0A7C8IRC4)
  (R)-5-phosphomevalonate + ATP = (R)-5-diphosphomevalonate + ADP [RHEA:16341]
Step 3 of 3: diphosphomevalonate decarboxylase (EC 4.1.1.33). Genes: GQX73_g4656 (A0A7C8ISQ3)
  (R)-5-diphosphomevalonate + ATP = isopentenyl diphosphate + ADP + CO2 + phosphate [RHEA:23732]

Not placed at a step:
Other members. Genes: GQX73_g2285 (A0A7C8IZA3)
